Pathway: Xylene degradation - Nitrospira moscoviensis
KEGG pathway nmv00622
Organism: Nitrospira moscoviensis (Prokaryotes > Bacteria > Nitrospirota > Nitrospira)
Derived from the reference map by orthology, which does not show that the pathway is active here.
Class: Metabolism > Xenobiotics biodegradation and metabolism

[Reactions]
- 4-Methylcatechol => 2-Hydroxy-5-methyl-cis,cis-muconic semialdehyde. 4-Methylcatechol + Oxygen <=> 2-Hydroxy-5-methyl-cis,cis-muconic semialdehyde (R05295, EC 1.13.11.2). Catalysed by catechol 2,3-dioxygenase: NITMOv2_0014.
- 2-Hydroxy-5-methyl-cis,cis-muconate <=> 2-Oxo-5-methyl-cis-muconate (R05389, EC 5.3.2.6). Catalysed by 4-oxalocrotonate tautomerase: NITMOv2_4236.
- 2,3-Dihydroxytoluene => 2-Hydroxy-6-keto-2,4-heptadienoate. 2,3-Dihydroxytoluene + Oxygen <=> 2-Hydroxy-6-keto-2,4-heptadienoate (R04089, EC 1.13.11.2). Catalysed by catechol 2,3-dioxygenase: NITMOv2_0014.
